Organism: Homo sapiens
Evidence: text mining, prediction, high-throughput screens or automatic expansion of pathway diagrams; not curated as such by hand

Text-mined or predicted regulation:
1. Transcription factors without a cited paper, each regulates transcription of [this gene product]: ETS1, FOS, GATA2 [PAZAR, DoRothEA confidence D]; SATB1, ZBTB11 [ReMap, DoRothEA confidence D]; STAT1 [JASPAR, PAZAR, DoRothEA confidence C]

Target: IFT56
Identifier: A0AVF1
Protein name: Intraflagellar transport protein 56